# Shigellosis - Ursus maritimus (polar bear)
KEGG pathway umr05131
Organism: Ursus maritimus (polar bear) (Eukaryotes > Animals > Mammals > Carnivora)
Genes are placed on KEGG's reference pathway by orthology. The organism may not use every step.
Class: Human Diseases > Infectious disease: bacterial

Interactions and regulation (reference wiring, genes placed by orthology):
Key: -> activation, -| inhibition, => induced expression, =| repressed expression, --- binding, -+- dissociation, ..> indirect effect, -/- lost interaction, ... state change.
the complex of VCL + TLN1/TLN2 -> ACTG1/ACTB
the complex of ITGA5 + ITGB1 -> SRC; PTK2
the complex of ITGA5 + ITGB1 --- ACTN4/ACTN1; ILK; TLN1/TLN2
TLN1/TLN2 --- VCL
ILK -> ACTG1/ACTB
ACTN4/ACTN1 -> ACTG1/ACTB
PTK2 --- TLN1/TLN2
PTK2 -> CTTN/HCLS1; the complex of BCAR1 + CRKL; PXN (phosphorylation)
PTK2 -> RHOA (indirect effect)
RHOA -> DIAPH1; ROCK1/ROCK2
DIAPH1 -> ACTG1/ACTB (indirect effect)
ROCK1/ROCK2 -> MYL2 group (MYL2, MYL5, MYL7, MYL9, MYL10, MYL11, 103662651 [MYL12], 103662658 [MYL12]) (phosphorylation)
MYL2 group -> ACTG1/ACTB (indirect effect)
PXN -> the complex of BCAR1 + CRKL
PXN -> CDC42 (indirect effect)
the complex of BCAR1 + CRKL -> ELMO1/ELMO2
CTTN/HCLS1 -> CRKL; ACTR2 group (ACTR2, ACTR3B, ACTR3, ARPC5L, ARPC5, ARPC4, ARPC3, ARPC1A, ARPC1B, ARPC2)
ACTR2 group -> ACTG1/ACTB
SRC --- TLN1/TLN2
SRC -> CTTN/HCLS1; the complex of BCAR1 + CRKL; PXN (phosphorylation)
SRC -> RHOA (indirect effect)
the complex of DOCK1 + ELMO1/ELMO2 -> RAC1
RAC1 -> WASF1/WASF2
WASF1/WASF2 -> ACTR2 group
CDC42 --- WASL
WASL -> ACTR2 group
WASL --- VCL
VCL --- PFN1 group (PFN1, PFN3, PFN4, PFN2, 103681386 [PFN])
1-Phosphatidyl-1D-myo-inositol 5-phosphate -> EGFR
EGFR -> PIK3CD group (PIK3CD, PIK3CA, PIK3CB, PIK3R1, PIK3R3, PIK3R2)
PIK3CD group -> Phosphatidylinositol-3,4,5-trisphosphate
Phosphatidylinositol-3,4,5-trisphosphate -> CYTH2 group (CYTH2, CYTH1, CYTH3, CYTH4); AKT2/AKT3/AKT1
CYTH2 group -> ARF6
ARF6 -> ARF1/103665610 [ARF1_2]
ARF1/103665610 [ARF1_2] -> WASF1/WASF2
AKT2/AKT3/AKT1 -> MDM2 (phosphorylation)
AKT2/AKT3/AKT1 -> RPS6KB1/RPS6KB2 (phosphorylation, indirect effect)
AKT2/AKT3/AKT1 -| FOXO1 group (FOXO1, FOXO3, FOXO4, FOXO6); GSK3A/GSK3B (phosphorylation)
MDM2 -| TP53
TP53 => BCL2L1; BCL2
ATM -> TP53
PLCB1 group (PLCB1, PLCB4, PLCB3, PLCD4, PLCD3, PLCD1, PLCE1, PLCG1, PLCG2, PLCZ1, 103673552 [PLCB], 121099746 [PLCB]) -> D-myo-Inositol 1,4,5-trisphosphate
D-myo-Inositol 1,4,5-trisphosphate -> ITPR1/ITPR2/ITPR3
ITPR1/ITPR2/ITPR3 -> Calcium cation
Calcium cation -> CAST
CAST -| the complex of CAPNS1 + CAPN1/CAPN2
CAPN1/CAPN2 -| TP53 (phosphorylation)
BNIP3 -> PPID
the complex of HK3 group (HK3, HKDC1, HK1, HK2) + VDAC1 -| BAX (indirect effect)
BAX -> 103658902 [CYC]/103662923 [CYC]/121104237 [CYC] (indirect effect)
IL1B -> IL1R1
IL1R1 -> TRAF6 (indirect effect)
TRAF6 -> the complex of TAB1/TAB2/TAB3 + MAP3K7
the complex of TAB1/TAB2/TAB3 + MAP3K7 -> CHUK/IKBKB (phosphorylation)
Lipopolysaccharide -> CD14
CD14 -> TLR4
TLR4 -> TRAF6 (indirect effect)
103662442 [CASP4] -> IL1B; IL18 (indirect effect)
TNF -> TNFRSF1A
TNFRSF1A -> the complex of TRAF2/TRAF5 + RIPK1 + TRADD
the complex of TRAF2/TRAF5 + RIPK1 + TRADD -> the complex of TAB1/TAB2/TAB3 + MAP3K7
TLR5 -> TRAF6 (indirect effect)
the complex of UBE2N/103667777 [UBE2N] + UBE2V2/UBE2V1 -> TRAF2/TRAF5 (ubiquitination)
TNIP1 -| IKBKG
the complex of CHUK/IKBKB + IKBKG phosphorylates NFKBIA/NFKBIB
NFKBIA/NFKBIB -+- the complex of NFKB1 + RELA
the complex of NFKB1 + RELA => TNF; CXCL8; TIFA
the complex of RBX1/CUL1/SKP1 + FBXW11/BTRC + UBE2D2/UBE2D1/UBE2D3 -> NFKBIA/NFKBIB (ubiquitination)
U2AF1/U2AF1L4 => CXCL8; CCL5; CSF2; IL1B
Diacylglycerol -> PRKCD/PRKCE/PRKCQ
PRKCD/PRKCE/PRKCQ -> TRAF2 (indirect effect)
TRAF2 -> RIPK1
RIPK1 -> the complex of TAB1/TAB2/TAB3 + MAP3K7
the complex of RBCK1 + RNF31 + SHARPIN -> RIPK1 (ubiquitination)
Diacylglycerol -> the complex of BCL10 + MALT1 (indirect effect)
the complex of BCL10 + MALT1 -> TRAF6
D-glycero-beta-D-manno-Heptose 1,7-bisphosphate -> TIFA (indirect effect)
TIFA -> TRAF6
the complex of UBE2V2/UBE2V1 + UBE2N/103667777 [UBE2N] -> TRAF6
the complex of NOD1 + ARHGEF2 -> RIPK2
RIPK2 -> CHUK/IKBKB (phosphorylation)
RIPK2 -> MAPK8/MAPK10/MAPK9 (indirect effect)
RIPK2 => BCL2 (indirect effect)
BCL2 -| PPID
MAPK8/MAPK10/MAPK9 -> JUN (phosphorylation)
CGAS -> STING1 via Cyclic GMP-AMP
ARF1/103665610 [ARF1_2] -> STING1
STING1 -> TBK1
TBK1 -> IRF3
IRF3 => IFNB1
MAPK3/MAPK1 -> RPS6KA5 (phosphorylation)
RPS6KA5 -> H3-4 group (H3-4, 103665043 [H3], 103665060 [H3], 103665063 [H3], 103665101 [H3], 103665188 [H3], 103665196 [H3], 103665202 [H3], 103665204 [H3], 103665747 [H3], 103667153 [H3], 103667571 [H3], 103667606 [H3], 121106098 [H3], 121106100 [H3]); CBX3 (phosphorylation)
H3-4 group => CXCL8
CBX3 => CXCL8
the complex of ATG16L1 + ATG5 + ATG12 -> MAP1LC3C/MAP1LC3A/MAP1LC3B
MYD88 -> TBK1 (indirect effect)
RRAGA group (RRAGA, RRAGB, RRAGD, RRAGC) -> MTOR/RPTOR/AKT1S1
1-Phosphatidyl-1D-myo-inositol 3-phosphate --- WIPI1/WIPI2
WIPI1/WIPI2 --- TECPR1
TECPR1 --- ATG5
MAP1LC3C/MAP1LC3A/MAP1LC3B --- SQSTM1; CALCOCO2
CALCOCO2 --- UBA52 group (UBA52, RPS27A, UBB, UBC); SEPTIN2 group (SEPTIN2, SEPTIN9, SEPTIN12, SEPTIN3, SEPTIN8, SEPTIN11, SEPTIN6, SEPTIN7)
SQSTM1 --- UBA52 group; SEPTIN2 group
C3 is linked to ATG16L1 (relation type not given)
ATG16L1 is linked to MAP1LC3C/MAP1LC3A/MAP1LC3B (relation type not given)
FNBP1L/FNBP1 -| SQSTM1; CALCOCO2 (indirect effect)
GLMN -| NLRP3
NLRP3 -> 103657888 [PYCARD]

Genes:
HK3 (103664456): hexokinase-3 isoform X1 [K00844; EC 2.7.1.1]
HKDC1 (103667783): hexokinase HKDC1 isoform X1 [K00844; EC 2.7.1.1]
HK1 (103668004): hexokinase-1 isoform X1 [K00844; EC 2.7.1.1]
HK2 (103671429): hexokinase-2 [K00844; EC 2.7.1.1]
PIK3C3 (103663663): phosphatidylinositol 3-kinase catalytic subunit type 3 [K00914; EC 2.7.1.137]
PIK3CD (103666874): phosphatidylinositol 4,5-bisphosphate 3-kinase catalytic subunit delta isoform [K00922; EC 2.7.1.153]
PIK3CA (103676125): phosphatidylinositol 4,5-bisphosphate 3-kinase catalytic subunit alpha isoform [K00922; EC 2.7.1.153]
PIK3CB (103678592): phosphatidylinositol 4,5-bisphosphate 3-kinase catalytic subunit beta isoform isoform X1 [K00922; EC 2.7.1.153]
PLCG1 (103669754): 1-phosphatidylinositol 4,5-bisphosphate phosphodiesterase gamma-1 isoform X1 [K01116; EC 3.1.4.11]
CAPN1 (103679450): calpain-1 catalytic subunit [K01367; EC 3.4.22.52]
BAX (103657107): apoptosis regulator BAX isoform X1 [K02159]
BCL2 (103676164): apoptosis regulator Bcl-2 isoform X1 [K02161]
NFKB1 (103677947): nuclear factor NF-kappa-B p105 subunit isoform X1 [K02580]
NFKBIB (103661015): LOW QUALITY PROTEIN: NF-kappa-B inhibitor beta [K02581]
PIK3R1 (103663617): phosphatidylinositol 3-kinase regulatory subunit alpha isoform X3 [K02649]
PIK3R3 (103670766): phosphatidylinositol 3-kinase regulatory subunit gamma [K02649]
PIK3R2 (103675162): phosphatidylinositol 3-kinase regulatory subunit beta [K02649]
RIPK1 (103664964): receptor-interacting serine/threonine-protein kinase 1 [K02861; EC 2.7.11.1]
UBA52 (103674933): ubiquitin-60S ribosomal protein L40 [K02927]
RPS27A (103671271): ubiquitin-40S ribosomal protein S27a [K02977]
GSK3B (103678785): glycogen synthase kinase-3 beta isoform X2 [K03083; EC 2.7.11.26]
SKP1 (103663817): S-phase kinase-associated protein 1 [K03094]
TNF (103682322): tumor necrosis factor [K03156]
TNFRSF1A (103656234): tumor necrosis factor receptor superfamily member 1A isoform X1 [K03158]
TRADD (103673673): tumor necrosis factor receptor type 1-associated DEATH domain protein isoform X1 [K03171]
TRAF2 (103675245): TNF receptor-associated factor 2 isoform X1 [K03173; EC 2.3.2.27]
TRAF6 (103659308): TNF receptor-associated factor 6 [K03175; EC 2.3.2.27]
CUL1 (103668956): cullin-1 [K03347]
FBXW11 (103664495): F-box/WD repeat-containing protein 11 isoform X1 [K03362]
BTRC (103678776): F-box/WD repeat-containing protein 1A isoform X1 [K03362]
CAPN2 (103669131): calpain-2 catalytic subunit [K03853; EC 3.4.22.53]
RBX1 (103674160): E3 ubiquitin-protein ligase RBX1 isoform X1 [K03868; EC 2.3.2.32]
C3 (103681871): complement C3 [K03990]
CAST (103672203): calpastatin isoform X3 [K04281]
EGFR (103674660): epidermal growth factor receptor [K04361; EC 2.7.10.1]
MAPK3 (103657827): mitogen-activated protein kinase 3 isoform X1 [K04371; EC 2.7.11.24]
MAPK1 (103669286): mitogen-activated protein kinase 1 [K04371; EC 2.7.11.24]
IL1R1 (103670641): interleukin-1 receptor type 1 isoform X1 [K04386]
CD14 (103663749): monocyte differentiation antigen CD14 isoform X1 [K04391]
RAC1 (103670095): ras-related C3 botulinum toxin substrate 1 [K04392]
CDC42 (103666578): cell division control protein 42 homolog [K04393]
103662442: caspase-13 isoform X2 [K04394; EC 3.4.22.57, 3.4.22.64]
TAB1 (103676518): TGF-beta-activated kinase 1 and MAP3K7-binding protein 1 [K04403]
TAB2 (103666926): TGF-beta-activated kinase 1 and MAP3K7-binding protein 2 [K04404]
MAP3K7 (103660092): mitogen-activated protein kinase kinase kinase 7 isoform X1 [K04427; EC 2.7.11.25]
CRKL (103669230): crk-like protein [K04438]
MAPK8 (103667893): mitogen-activated protein kinase 8 isoform X1 [K04440; EC 2.7.11.24]
MAPK10 (103676947): mitogen-activated protein kinase 10 isoform X1 [K04440; EC 2.7.11.24]
MAPK9 (103679990): mitogen-activated protein kinase 9 isoform X1 [K04440; EC 2.7.11.24]
MAPK14 (103665451): mitogen-activated protein kinase 14 isoform X1 [K04441; EC 2.7.11.24]
MAPK13 (103665538): mitogen-activated protein kinase 13 [K04441; EC 2.7.11.24]
MAPK11 (103674004): mitogen-activated protein kinase 11 [K04441; EC 2.7.11.24]
MAPK12 (103674115): mitogen-activated protein kinase 12 [K04441; EC 2.7.11.24]
RPS6KA5 (103673837): ribosomal protein S6 kinase alpha-5 isoform X1 [K04445; EC 2.7.11.1]
JUN (103670861): transcription factor AP-1 [K04448]
TP53 (103660368): cellular tumor antigen p53 isoform X1 [K04451]
AKT2 (103661038): RAC-beta serine/threonine-protein kinase isoform X1 [K04456; EC 2.7.11.1]
AKT3 (103666688): RAC-gamma serine/threonine-protein kinase isoform X1 [K04456; EC 2.7.11.1]
AKT1 (103676878): RAC-alpha serine/threonine-protein kinase [K04456; EC 2.7.11.1]
CHUK (103658916): inhibitor of nuclear factor kappa-B kinase subunit alpha [K04467; EC 2.7.11.10]
RHOA (103674825): transforming protein RhoA [K04513]
ROCK1 (103662842): rho-associated protein kinase 1 isoform X3 [K04514; EC 2.7.11.39]
IL1B (103671495): interleukin-1 beta isoform X2 [K04519]
BCL2L1 (103674345): bcl-2-like protein 1 isoform X2 [K04570]
RPS6KB1 (103667329): ribosomal protein S6 kinase beta-1 isoform X1 [K04688; EC 2.7.11.1]
RPS6KB2 (103679516): ribosomal protein S6 kinase beta-2 isoform X1 [K04688; EC 2.7.11.1]
ATM (103662421): serine-protein kinase ATM isoform X1 [K04728; EC 2.7.11.1]
MYD88 (103680724): myeloid differentiation primary response protein MyD88 isoform X1 [K04729]
NFKBIA (103666055): NF-kappa-B inhibitor alpha [K04734]
RELA (103679584): transcription factor p65 [K04735]
ITPR1 (103669597): inositol 1,4,5-trisphosphate receptor type 1 [K04958]
ITPR2 (103665275): inositol 1,4,5-trisphosphate receptor type 2 [K04959]
ITPR3 (103665553): inositol 1,4,5-trisphosphate receptor type 3 [K04960]
TBK1 (103656833): serine/threonine-protein kinase TBK1 isoform X1 [K05410; EC 2.7.11.10]
IRF3 (103657131): interferon regulatory factor 3 [K05411]
IFNB1 (103662150): interferon beta [K05415]
CSF2 (103670505): granulocyte-macrophage colony-stimulating factor isoform X1 [K05427]
IL18 (103662382): interleukin-18 [K05482]
ACTG1 (103665813): actin, cytoplasmic 2 [K05692]
ACTB (103670086): actin, cytoplasmic 1 [K05692]
ACTN4 (103661071): alpha-actinin-4 [K05699]
ACTN1 (103674291): alpha-actinin-1 isoform X1 [K05699]
VCL (103667838): vinculin isoform X2 [K05700]
SRC (103669776): proto-oncogene tyrosine-protein kinase Src [K05704; EC 2.7.10.2]
ITGB1 (103656511): integrin beta-1 [K05719]
PTK2 (103670589): focal adhesion kinase 1 isoform X1 [K05725; EC 2.7.10.2]
BCAR1 (103662115): breast cancer anti-estrogen resistance protein 1 isoform X1 [K05726]
DIAPH1 (103663724): protein diaphanous homolog 1 isoform X1 [K05740]
WASF2 (103666501): wiskott-Aldrich syndrome protein family member 2 [K05748]
WASF1 (103677004): wiskott-Aldrich syndrome protein family member 1 [K05753]
ARPC5L (103670326): actin-related protein 2/3 complex subunit 5-like protein [K05754]
ARPC5 (103672410): actin-related protein 2/3 complex subunit 5 [K05754]
ARPC4 (103669571): LOW QUALITY PROTEIN: actin-related protein 2/3 complex subunit 4 [K05755]
ARPC3 (103661171): actin-related protein 2/3 complex subunit 3 isoform X1 [K05756]
ARPC1A (103669983): actin-related protein 2/3 complex subunit 1A [K05757]
ARPC1B (103669984): actin-related protein 2/3 complex subunit 1B [K05757]
ARPC2 (103662770): actin-related protein 2/3 complex subunit 2 [K05758]
PFN1 (103660338): profilin-1 [K05759]
PFN3 (103664443): LOW QUALITY PROTEIN: profilin-3 [K05759]
PFN4 (103671689): profilin-4 [K05759]
PFN2 (103677944): profilin-2 isoform X1 [K05759]
103681386: profilin-1-like [K05759]
PXN (103678355): paxillin isoform X1 [K05760]
PLCD4 (103662760): 1-phosphatidylinositol 4,5-bisphosphate phosphodiesterase delta-4 [K05857; EC 3.1.4.11]
PLCD3 (103665878): 1-phosphatidylinositol 4,5-bisphosphate phosphodiesterase delta-3 isoform X1 [K05857; EC 3.1.4.11]
PLCD1 (103682206): 1-phosphatidylinositol 4,5-bisphosphate phosphodiesterase delta-1 isoform X1 [K05857; EC 3.1.4.11]
103673552: 1-phosphatidylinositol 4,5-bisphosphate phosphodiesterase beta-2 [K05858; EC 3.1.4.11]
PLCB1 (103674425): 1-phosphatidylinositol 4,5-bisphosphate phosphodiesterase beta-1 isoform X1 [K05858; EC 3.1.4.11]
PLCB4 (103674426): 1-phosphatidylinositol 4,5-bisphosphate phosphodiesterase beta-4 [K05858; EC 3.1.4.11]
PLCB3 (103679549): 1-phosphatidylinositol 4,5-bisphosphate phosphodiesterase beta-3 [K05858; EC 3.1.4.11]
121099746: 1-phosphatidylinositol 4,5-bisphosphate phosphodiesterase beta-2 isoform X1 [K05858; EC 3.1.4.11]
PLCG2 (103662093): 1-phosphatidylinositol 4,5-bisphosphate phosphodiesterase gamma-2 isoform X1 [K05859; EC 3.1.4.11]
PLCE1 (103667971): 1-phosphatidylinositol 4,5-bisphosphate phosphodiesterase epsilon-1 [K05860; EC 3.1.4.11]
PLCZ1 (103677800): 1-phosphatidylinositol 4,5-bisphosphate phosphodiesterase zeta-1 [K05861; EC 3.1.4.11]
VDAC1 (103663818): voltage-dependent anion-selective channel protein 1 [K05862]
PPID (103658066): peptidyl-prolyl cis-trans isomerase D [K05864; EC 5.2.1.8]
PRKCD (103674744): protein kinase C delta type isoform X1 [K06068; EC 2.7.11.13]
CTTN (103671069): src substrate cortactin isoform X1 [K06106]
HCLS1 (103678777): hematopoietic lineage cell-specific protein [K06106]
CD44 (103659318): CD44 antigen isoform X1 [K06256]
TLN1 (103667118): talin-1 [K06271]
TLN2 (103676817): talin-2 [K06271]
ILK (103681403): integrin-linked protein kinase [K06272; EC 2.7.11.1]
ITGA5 (103675680): integrin alpha-5 isoform X1 [K06484]
MDM2 (103656869): E3 ubiquitin-protein ligase Mdm2 [K06643; EC 2.3.2.27]
UBE2D2 (103663765): ubiquitin-conjugating enzyme E2 D2 [K06689; EC 2.3.2.23]
UBE2D1 (103667731): ubiquitin-conjugating enzyme E2 D1 isoform X1 [K06689; EC 2.3.2.23]
UBE2D3 (103677950): ubiquitin-conjugating enzyme E2 D3 isoform X2 [K06689; EC 2.3.2.23]
FOXO1 (103677704): forkhead box protein O1 [K07201]
MTOR (103666660): serine/threonine-protein kinase mTOR [K07203; EC 2.7.11.1]
RPTOR (103665983): regulatory-associated protein of mTOR [K07204]
IKBKB (103677059): inhibitor of nuclear factor kappa-B kinase subunit beta [K07209; EC 2.7.11.10]
IKBKG (103679680): NF-kappa-B essential modulator isoform X1 [K07210]
BCL10 (103662957): B-cell lymphoma/leukemia 10 [K07368]
MALT1 (103676304): mucosa-associated lymphoid tissue lymphoma translocation protein 1 isoform X1 [K07369; EC 3.4.22.-]
103665610: ADP-ribosylation factor 2 [K07937]
ARF1 (103678859): ADP-ribosylation factor 1 [K07937]
ARF6 (103665472): ADP-ribosylation factor 6 [K07941]
PIK3R4 (103679280): phosphoinositide 3-kinase regulatory subunit 4 [K08333; EC 2.7.11.1]
BECN2 (103668942): beclin-2 [K08334]
BECN1 (103672587): beclin-1 isoform X2 [K08334]
ATG12 (103679953): ubiquitin-like protein ATG12 isoform X1 [K08336]
ATG5 (103675849): autophagy protein 5 isoform X2 [K08339]
CAPNS1 (103682537): calpain small subunit 1 [K08583]
NOD1 (103659065): nucleotide-binding oligomerization domain-containing protein 1 isoform X1 [K08727]
103658902: cytochrome c [K08738]
103662923: cytochrome c [K08738]
121104237: cytochrome c [K08738]
UBB (103658519): polyubiquitin-B isoform X1 [K08770]
UBC (103661121): ubiquitin B/C [K08770]
GSK3A (103680179): glycogen synthase kinase-3 alpha [K08822; EC 2.7.11.26]
RIPK2 (103661470): receptor-interacting serine/threonine-protein kinase 2 isoform X1 [K08846; EC 2.7.11.1]
FOXO3 (103675835): forkhead box protein O3 [K09408]
TRAF5 (103672476): TNF receptor-associated factor 5 isoform X1 [K09849]
CXCL8 (103665307): interleukin-8 [K10030]
TLR4 (103670382): toll-like receptor 4 [K10160]
TLR5 (103667333): toll-like receptor 5 isoform X1 [K10168]
MYL2 (103661279): myosin regulatory light chain 2, ventricular/cardiac muscle isoform [K10351]
MAP1LC3C (103666643): microtubule-associated proteins 1A/1B light chain 3C [K10435]
MAP1LC3A (103669916): microtubule-associated proteins 1A/1B light chain 3A [K10435]
MAP1LC3B (103673943): microtubule-associated proteins 1A/1B light chain 3B [K10435]
UBE2N (103660152): ubiquitin-conjugating enzyme E2 N [K10580; EC 2.3.2.23]
103667777: ubiquitin-conjugating enzyme E2 N-like [K10580; EC 2.3.2.23]
RBCK1 (103674489): ranBP-type and C3HC4-type zinc finger-containing protein 1 isoform X1 [K10630; EC 2.3.2.31]
UBE2V2 (103677417): ubiquitin-conjugating enzyme E2 variant [K10704]
UBE2V1 (121099725): ubiquitin-conjugating enzyme E2 variant [K10704]
103665043: histone H3 [K11253]
103665060: histone H3 [K11253]
103665063: histone H3 [K11253]
103665101: histone H3 [K11253]
103665188: histone H3 [K11253]
103665196: histone H3 [K11253]
103665202: histone H3 [K11253]
103665204: histone H3 [K11253]
103665747: histone H3 [K11253]
103667153: histone H3 [K11253]
103667571: histone H3 [K11253]
103667606: histone H3 [K11253]
H3-4 (103678855): histone H3 [K11253]
121106098: histone H3 [K11253]
121106100: histone H3 [K11253]
CBX3 (103658912): chromobox protein homolog 3 [K11586]
RNF31 (103679278): E3 ubiquitin-protein ligase RNF31 isoform X1 [K11974; EC 2.3.2.31]
FOXO4 (103682593): forkhead box protein O4 [K12358]
ELMO1 (103658990): engulfment and cell motility protein 1 isoform X1 [K12366]
CCL5 (103667294): C-C motif chemokine 5 [K12499]
STING1 (103663769): stimulator of interferon genes protein isoform X2 [K12654]
MYL5 (103676847): myosin light chain 5 [K12753]
MYL7 (103674685): myosin regulatory light chain 2, atrial isoform [K12754]
MYL9 (103669791): myosin regulatory light polypeptide 9 [K12755]
MYL10 (103670201): myosin regulatory light chain 10 [K12756]
103662651: myosin regulatory light chain 12 [K12757]
103662658: myosin regulatory light chain 12 [K12757]
MYL11 (103657856): myosin regulatory light chain 2, skeletal muscle isoform [K12758]
ARHGEF2 (103668692): rho guanine nucleotide exchange factor 2 isoform X1 [K12791]
TAB3 (103668292): TGF-beta-activated kinase 1 and MAP3K7-binding protein 3 isoform X1 [K12793]
103657888: apoptosis-associated speck-like protein containing a CARD [K12799]
NLRP3 (103682420): NACHT, LRR and PYD domains-containing protein 3 isoform X1 [K12800]
U2AF1 (103680762): splicing factor U2AF 35 kDa subunit isoform X1 [K12836]
U2AF1L4 (103682515): splicing factor U2AF 26 kDa subunit isoform X1 [K12836]
DOCK1 (103658181): LOW QUALITY PROTEIN: dedicator of cytokinesis protein 1 [K13708]
SQSTM1 (103680014): sequestosome-1 [K14381]
BNIP3 (103658404): BCL2/adenovirus E1B 19 kDa protein-interacting protein 3 [K15464]
AKT1S1 (103657265): proline-rich AKT1 substrate 1 isoform X1 [K16184]
RRAGA (103662161): ras-related GTP-binding protein A [K16185]
RRAGB (103674304): ras-related GTP-binding protein B isoform X1 [K16185]
RRAGD (103660167): ras-related GTP-binding protein D [K16186]
RRAGC (103666359): ras-related GTP-binding protein C isoform X1 [K16186]
SEPTIN9 (103665957): septin-9 isoform X1 [K16938]
SEPTIN12 (103668561): septin-12 isoform X1 [K16938]
SEPTIN3 (103674071): neuronal-specific septin-3 isoform X1 [K16938]
SEPTIN8 (103663829): septin-8 isoform X1 [K16939]
SEPTIN11 (103665335): septin-11 isoform X1 [K16939]
SEPTIN6 (103677739): septin-6 isoform X1 [K16939]
SEPTIN2 (103662599): septin-2 [K16942]
SEPTIN7 (103658978): septin-7 isoform X1 [K16944]
ACTR2 (103671799): actin-related protein 2 [K17260]
ROCK2 (103660117): rho-associated protein kinase 2 [K17388; EC 2.7.11.39]
CGAS (103657480): cyclic GMP-AMP synthase isoform X1 [K17834; EC 2.7.7.86]
FOXO6 (103670927): forkhead box protein O6 [K17847]
ATG14 (103674591): beclin 1-associated autophagy-related key regulator [K17889]
ATG16L1 (103662661): autophagy-related protein 16-1 isoform X1 [K17890]
WIPI1 (103665675): WD repeat domain phosphoinositide-interacting protein 1 isoform X1 [K17908]
WIPI2 (103670082): WD repeat domain phosphoinositide-interacting protein 2 isoform X1 [K17908]
TECPR1 (103669977): tectonin beta-propeller repeat-containing protein 1 [K17988]
PRKCE (103671225): protein kinase C epsilon type [K18050; EC 2.7.11.13]
PRKCQ (103676251): protein kinase C theta type isoform X1 [K18052; EC 2.7.11.13]
CYTH2 (103657093): cytohesin-2 [K18441]
CYTH1 (103665788): cytohesin-1 isoform X3 [K18441]
CYTH3 (103669968): cytohesin-3 [K18441]
CYTH4 (103676404): cytohesin-4 [K18441]
ACTR3B (103660934): actin-related protein 3B isoform X1 [K18584]
ACTR3 (103667655): actin-related protein 3 [K18584]
ELMO2 (103669700): engulfment and cell motility protein 2 isoform X1 [K18985]
FNBP1L (103669407): formin-binding protein 1-like isoform X1 [K20121]
FNBP1 (103670418): formin-binding protein 1 isoform X1 [K20121]
SHARPIN (103656656): shank-associated RH domain-interacting protein [K20894]
CALCOCO2 (103660637): calcium-binding and coiled-coil domain-containing protein 2 isoform X1 [K21348]
GLMN (103669376): glomulin [K23345]
WASL (103676615): neural Wiskott-Aldrich syndrome protein isoform X1 [K23612]
TIFA (103661755): TRAF-interacting protein with FHA domain-containing protein A [K23826]
TNIP1 (103664584): TNFAIP3-interacting protein 1 [K23829]
